A KEGG organism pathway
Organism: Vibrio neptunius (Prokaryotes > Bacteria > other Gammaproteobacteria > Vibrio)
Projected from a reference pathway through KEGG orthologs, so not all of it need apply to this organism.
Only part of this genome's gene assignments is listed here.

Interactions and regulation (reference wiring, genes placed by orthology)
  KW548_02410 [acrR] represses expression of vexH.
  bla inhibits beta-Lactam antibiotics.
  beta-Lactam antibiotics inhibits KW548_03065 [mrcA], KW548_04960 [ftsI] and vexH.
  beta-Lactam antibiotics indirectly activates oppB group (oppB, oppC, oppF, KW548_23430 [oppF], KW548_12970 [oppD]).
  oppB group indirectly activates nagZ.

Genes
  nagZ (KW548_15625): beta-N-acetylhexosaminidase [K01207; EC 3.2.1.52]
  KW548_04960: peptidoglycan glycosyltransferase FtsI [K03587; EC 3.4.16.4]
  KW548_03065: PBP1A family penicillin-binding protein [K05366; EC 2.4.99.28, 3.4.16.4]
  oppF (KW548_12965): murein tripeptide/oligopeptide ABC transporter ATP binding protein OppF [K10823]
  KW548_23430: ABC transporter ATP-binding protein [K10823, K15583]
  oppB (KW548_12980): oligopeptide ABC transporter permease OppB [K15581]
  oppC (KW548_12975): oligopeptide ABC transporter permease OppC [K15582]
  KW548_12970: ABC transporter ATP-binding protein [K15583]
  bla (KW548_13340): class A beta-lactamase [K17836; EC 3.5.2.6]
  KW548_02410: TetR/AcrR family transcriptional regulator [K18136]
  vexH (KW548_05630): multidrug efflux pump [K18138]
  KW548_22135: RNA ligase RtcB family protein [K18148]

This pathway is beta-Lactam resistance - Vibrio neptunius.
KEGG pathway vnp01501
Class: Human Diseases > Drug resistance: antimicrobial

The beta-lactam antibiotics are the most widely used group of antibiotics, which exert their effect by interfering with the structural crosslinking of peptidoglycans in bacterial cell walls. Over the past decades, a rapid increase in the number of beta-lactam-resistant clinical isolates is observed. Bacterial resistance to beta-lactam antibiotics can be achieved by any of the following strategies: producing inactivating enzymes called beta-lactamases, altering the beta-lactam targets of penicillin-binding proteins (PBPs), reducing transport of beta-lactams into the periplasmic space via changes in porins, and using the mechanisms for exclusion of beta-lactams by way of efflux pumps. Resistance may result from intrinsic properties of organisms, through gene mutations, and through plasmid- and transposon-specified genes.
